Exopolysaccharide biosynthesis - Selenomonas timonae
KEGG pathway stim00543
Organism: Selenomonas timonae (Prokaryotes > Bacteria > other Bacillota > Selenomonas)
The steps and any description are KEGG's general ones. This genome's genes are matched to them by orthology.
Only part of this genome's gene assignments is listed here.
Class: Metabolism > Glycan biosynthesis and metabolism

## Genes
- cysE (H1B31_06880): serine O-acetyltransferase [K00640; EC 2.3.1.30]
- H1B31_04555: undecaprenyl/decaprenyl-phosphate alpha-N-acetylglucosaminyl 1-phosphate transferase [K02851; EC 2.7.8.33, 2.7.8.35]
